Lipoprotein biosynthesis (signal peptide cleavage) in Methylomonas methanica MC09

Class: Protein modification. Proteins placed by automatic annotation (unreviewed entries).

Other members. Genes: lspA (Metme_0136, F9ZYP0)
